# Thiamine metabolism - Lactococcus taiwanensis
KEGG pathway lti00730
Organism: Lactococcus taiwanensis (Prokaryotes > Bacteria > Bacilli > Lactococcus)
Derived from the reference map by orthology, which does not show that the pathway is active here.
Class: Metabolism > Metabolism of cofactors and vitamins

Reactions:
* Adenylyl-[sulfur-carrier protein] => Thiocarboxy-[sulfur-carrier protein]. [Enzyme]-S-sulfanylcysteine + Adenylyl-[sulfur-carrier protein] + Reduced acceptor <=> AMP + Thiocarboxy-[sulfur-carrier protein] + [Enzyme]-cysteine + Acceptor (R07461, EC 2.8.1.4). Catalysed by tRNA uracil 4-sulfurtransferase: thiI (JW886_02805).
* Thiamin monophosphate => Thiamine. Thiamin monophosphate + H2O <=> Thiamine + Orthophosphate (R02135, EC 3.1.3.100). Catalysed by ribosome biogenesis GTPase / thiamine phosphate phosphatase: rsgA (JW886_09150).
* Thiamine => Thiamin diphosphate. ATP + Thiamine <=> AMP + Thiamin diphosphate (R00619, EC 2.7.6.2). Catalysed by thiamine pyrophosphokinase: JW886_08590.
* Thiamin diphosphate => Thiamin monophosphate. Thiamin diphosphate + H2O <=> Thiamin monophosphate + Orthophosphate (R00615, EC 3.6.1.-). Catalysed by ribosome biogenesis GTPase / thiamine phosphate phosphatase: rsgA.
* Thiamin diphosphate => Thiamin triphosphate. Thiamin diphosphate + ADP <=> Thiamin triphosphate + AMP (R11319, EC 2.7.4.3). Catalysed by adenylate kinase: JW886_00155.
* D-Glyceraldehyde 3-phosphate + Pyruvate => 1-Deoxy-D-xylulose 5-phosphate. Pyruvate + D-Glyceraldehyde 3-phosphate <=> 1-Deoxy-D-xylulose 5-phosphate + CO2 (R05636, EC 2.2.1.7). Catalysed by 1-deoxy-D-xylulose-5-phosphate synthase: JW886_07960.
* [Enzyme]-cysteine + L-Cysteine => [Enzyme]-S-sulfanylcysteine. [Enzyme]-cysteine + L-Cysteine <=> [Enzyme]-S-sulfanylcysteine + L-Alanine (R07460, EC 2.8.1.7). Catalysed by cysteine desulfurase: JW886_03170, JW886_08745.
